MapMan bin: Vesicle trafficking > exocytic trafficking > Exocyst complex > component SEC8
Species: Sorghum bicolor
Database: MapMan bin assignment (PLAZA 5.0)
Identifier: 22.5.1.5
Parent bin: Vesicle trafficking > exocytic trafficking > Exocyst complex

Genes assigned to this bin (1):
- LOC8078513 (exocyst complex component SEC8)
